Isopentenyl diphosphate biosynthesis via mevalonate pathway in Peronospora effusa

Class: Isoprenoid biosynthesis. Proteins placed by automatic annotation (unreviewed entries).

Sub-pathway: isopentenyl diphosphate from (R)-mevalonate
Step 1 of 3: mevalonate kinase (EC 2.7.1.36). Genes: DD238_002533 (A0A3M6VDV1)
  (R)-mevalonate + ATP = (R)-5-phosphomevalonate + ADP + H(+) [RHEA:17065]

Not placed at a step:
Other members. Genes: DD238_002104 (A0A3M6VJD6)
